Organism: Physcomitrium patens
Source: MapMan bin assignment (MapMan store resource 542)

Genes assigned to this bin (2):
- pp3c1_39880v3.1
- pp3c2_8470v3.1

MapMan bin: Protein modification > glycosylation > O-linked glycosylation > hydroxyproline O-linked glycosylation > hydroxyproline-O-galactosyltransferase (GALT)
Identifier: 18.1.2.1.3
Parent bin: Protein modification > glycosylation > O-linked glycosylation > hydroxyproline O-linked glycosylation
